Organism: Mixta intestinalis. Proteins placed by automatic annotation (unreviewed entries).

Member: alpha,alpha-trehalose-phosphate synthase (UDP-forming) (EC 2.4.1.15). Genes: otsA (C7M51_01680, A0A6P1PZF3)
  D-glucose 6-phosphate + UDP-alpha-D-glucose = alpha,alpha-trehalose 6-phosphate + UDP + H(+) [RHEA:18889]
Member: trehalose-phosphatase (EC 3.1.3.12). Genes: otsB (C7M51_01681, A0A6P1Q0M7)
  alpha,alpha-trehalose 6-phosphate + H2O = alpha,alpha-trehalose + phosphate [RHEA:23420]
Other members. Genes: treZ (C7M51_01141, A0A6P1PXH5)

Pathway: trehalose biosynthesis (glycan biosynthesis) in Mixta intestinalis.
